EMBL GEMs Fischerella thermalis PCC 7521: Alanine and Aspartate Metabolism
Organism: Fischerella thermalis PCC 7521
7 reactions and 10 genes.
The model file names no subsystems; reactions are grouped by the subsystem or pathway that their identifiers have in BiGG, VMH, KEGG or MetaCyc, so a group may be only a fragment of its pathway.

1. Alanine racemase, EC 5.1.1.1
   L-Alanine <-> D-Alanine  (cytosol)
   Genes: alr [WP_009457044_1]

2. L-alanine transaminase, EC 2.6.1.2
   2-Oxoglutarate + L-Alanine <-> L-Glutamate + Pyruvate  (cytosol)
   Genes: UYK_RS0109235 [WP_026086415_1]

3. Aspartate transaminase, EC 2.6.1.1
   2-Oxoglutarate + L-Aspartate <-> L-Glutamate + Oxaloacetate  (cytosol)
   Genes: UYK_RS0114255 [WP_009457116_1] or UYK_RS0102960 [WP_009457753_1] or UYK_RS0105915 [WP_009458476_1] or UYK_RS0109235 [WP_026086415_1]

4. Aspartate semialdehyde dehydrogenase  irreversible, EC 1.2.1.11
   4-Phospho-L-aspartate + H+ + NADPH -> L-Aspartate 4-semialdehyde + NADP+ + Phosphate  (cytosol)
   Genes: UYK_RS0105425 [WP_016871055_1]

5. L-asparaginase, EC 3.5.1.38
   L-Asparagine + H2O -> L-Aspartate + Ammonium  (cytosol)
   Genes: UYK_RS0119010 [WP_009454049_1]

6. Asparagine synthase (glutamine-hydrolysing), EC 6.3.5.4
   L-Aspartate + ATP + L-Glutamine + H2O -> AMP + L-Asparagine + L-Glutamate + H+ + Diphosphate  (cytosol)
   Genes: asnB [WP_016871124_1] or UYK_RS0120695 [WP_016872084_1]

7. L-aspartase, EC 4.3.1.1
   L-Aspartate -> Fumarate + Ammonium  (cytosol)
   Genes: UYK_RS0120095 [WP_009456283_1]

Genes: alr, UYK_RS0109235, UYK_RS0105425, UYK_RS0119010, asnB, UYK_RS0120695, UYK_RS0120095, UYK_RS0114255, UYK_RS0102960, UYK_RS0105915